CTP biosynthesis via salvage pathway in Legionella beliardensis

Class: Pyrimidine metabolism. Proteins placed by automatic annotation (unreviewed entries).

Sub-pathway: CTP from cytidine
Step 1 of 3: uridine/cytidine kinase (EC 2.7.1.48). Genes: udk_2 (NCTC13315_02177, A0A378I4M5)
  cytidine + ATP = CMP + ADP + H(+) [RHEA:24674]
  uridine + ATP = UMP + ADP + H(+) [RHEA:16825]
